A KEGG organism pathway
Organism: Mycobacterium sp. MCS (Prokaryotes > Bacteria > Actinomycetota > Mycobacterium)
Genes are placed on KEGG's reference pathway by orthology. The organism may not use every step.

[Reaction sequence 1]
(1) Pyruvate + Thiamin diphosphate => 2-(alpha-Hydroxyethyl)thiamine diphosphate. Pyruvate + Thiamin diphosphate <=> 2-(alpha-Hydroxyethyl)thiamine diphosphate + CO2 (R00014, EC 1.2.4.1). Catalysed by pyruvate dehydrogenase E1 component subunit alpha: Mmcs_1091; pyruvate dehydrogenase E1 component subunit beta: Mmcs_1092; pyruvate dehydrogenase E1 component: Mmcs_3362.
(2) 2-(alpha-Hydroxyethyl)thiamine diphosphate + Enzyme N6-(lipoyl)lysine <=> [Dihydrolipoyllysine-residue acetyltransferase] S-acetyldihydrolipoyllysine + Thiamin diphosphate (R03270, EC 1.2.4.1). Catalysed by pyruvate dehydrogenase E1 component subunit alpha: Mmcs_1091; pyruvate dehydrogenase E1 component subunit beta: Mmcs_1092; pyruvate dehydrogenase E1 component: Mmcs_3362.
(3) [Dihydrolipoyllysine-residue acetyltransferase] S-acetyldihydrolipoyllysine <=> Acetyl-CoA + Enzyme N6-(dihydrolipoyl)lysine. Acetyl-CoA + Enzyme N6-(dihydrolipoyl)lysine <=> CoA + [Dihydrolipoyllysine-residue acetyltransferase] S-acetyldihydrolipoyllysine (R02569, EC 2.3.1.12). Catalysed by pyruvate dehydrogenase E2 component (dihydrolipoyllysine-residue acetyltransferase): Mmcs_1093, Mmcs_3313.
  Alternative to steps 1-3: Pyruvate => Acetyl-CoA. Pyruvate + CoA + NAD+ <=> Acetyl-CoA + CO2 + NADH + H+ (R00209, EC 1.2.1.104). Catalysed by pyruvate dehydrogenase E1 component subunit alpha: Mmcs_1091; pyruvate dehydrogenase E1 component subunit beta: Mmcs_1092; pyruvate dehydrogenase E1 component: Mmcs_3362; dihydrolipoyl dehydrogenase: Mmcs_0631; pyruvate dehydrogenase E2 component (dihydrolipoyllysine-residue acetyltransferase): Mmcs_1093, Mmcs_3313. Alternatively: 2 Reduced ferredoxin + Acetyl-CoA + CO2 + 2 H+ <=> 2 Oxidized ferredoxin + Pyruvate + CoA (R01196, EC 1.2.7.1, 1.2.7.11). Catalysed by 2-oxoglutarate/2-oxoacid ferredoxin oxidoreductase subunit alpha: Mmcs_3567; 2-oxoglutarate/2-oxoacid ferredoxin oxidoreductase subunit beta: Mmcs_3566; pyruvate-ferredoxin/flavodoxin oxidoreductase: Mmcs_4865. Alternatively: Pyruvate + CoA + Oxidized flavodoxin <=> Acetyl-CoA + CO2 + Reduced flavodoxin (R10866, EC 1.2.8.1). Catalysed by pyruvate-ferredoxin/flavodoxin oxidoreductase: Mmcs_4865.
(4) Enzyme N6-(dihydrolipoyl)lysine <=> Enzyme N6-(lipoyl)lysine. Enzyme N6-(dihydrolipoyl)lysine + NAD+ <=> Enzyme N6-(lipoyl)lysine + NADH + H+ (R07618, EC 1.8.1.4). Catalysed by dihydrolipoyl dehydrogenase: Mmcs_0631.

[Reaction sequence 2]
(1) Acetyl-CoA <=> Acetyl phosphate. Acetyl-CoA + Orthophosphate <=> CoA + Acetyl phosphate (R00230, EC 2.3.1.8). Catalysed by phosphate acetyltransferase: Mmcs_0537.
(2) Acetyl phosphate <=> Acetate. ATP + Acetate <=> ADP + Acetyl phosphate (R00315, EC 2.7.2.1). Catalysed by acetate kinase: Mmcs_0538.

[Further reactions]
  Phosphoenolpyruvate => Oxaloacetate. Orthophosphate + Oxaloacetate <=> H2O + Phosphoenolpyruvate + CO2 (R00345, EC 4.1.1.31). Catalysed by phosphoenolpyruvate carboxylase: Mmcs_2408.
  Pyruvate <=> Phosphoenolpyruvate. ATP + Pyruvate + H2O <=> AMP + Phosphoenolpyruvate + Orthophosphate (R00199, EC 2.7.9.2). Catalysed by pyruvate, water dikinase: Mmcs_3406.
  Phosphoenolpyruvate => Pyruvate. ATP + Pyruvate <=> ADP + Phosphoenolpyruvate (R00200, EC 2.7.1.40). Catalysed by pyruvate kinase: Mmcs_3042, Mmcs_0383.
  Acetyl phosphate => Acetate. Acetyl phosphate + H2O <=> Acetate + Orthophosphate (R00317, EC 3.6.1.7). Catalysed by acylphosphatase: Mmcs_1952.
  Acetate <=> Acetyl-CoA. ATP + Acetate + CoA <=> ADP + Acetyl-CoA + Orthophosphate (R00229, EC 6.2.1.13). Catalysed by acetate---CoA ligase (ADP-forming): Mmcs_1512.
  Acetate <=> Acetyl adenylate. ATP + Acetate <=> Diphosphate + Acetyl adenylate (R00316, EC 6.2.1.1). Catalysed by acetyl-CoA synthetase: Mmcs_4809, Mmcs_4438.
  Acetyl adenylate <=> Acetyl-CoA. Acetyl adenylate + CoA <=> AMP + Acetyl-CoA (R00236, EC 6.2.1.1). Catalysed by acetyl-CoA synthetase: Mmcs_4809, Mmcs_4438.
  Acetyl-CoA => Acetoacetyl-CoA. 2 Acetyl-CoA <=> CoA + Acetoacetyl-CoA (R00238, EC 2.3.1.16, 2.3.1.9). Catalysed by acetyl-CoA C-acetyltransferase: Mmcs_2792, Mmcs_4678, Mmcs_4690, Mmcs_3224, Mmcs_3864, Mmcs_4152, Mmcs_4325, Mmcs_4493, Mmcs_1517, Mmcs_1758, Mmcs_3099, Mmcs_4636, Mmcs_0241, Mmcs_1779.
  Acetyl-CoA => (S)-Malate. (S)-Malate + CoA <=> Acetyl-CoA + H2O + Glyoxylate (R00472, EC 2.3.3.9). Catalysed by malate synthase: Mmcs_2817.
  (S)-Malate <=> Pyruvate. (S)-Malate + NAD+ <=> Pyruvate + CO2 + NADH + H+ (R00214, EC 1.1.1.38). Catalysed by malate dehydrogenase (oxaloacetate-decarboxylating): Mmcs_3977.
  Pyruvate => Oxaloacetate. ATP + Pyruvate + HCO3- <=> ADP + Orthophosphate + Oxaloacetate (R00344, EC 6.4.1.1). Catalysed by pyruvate carboxylase: Mmcs_1943.
  Pyruvate => Acetate. Pyruvate + Ubiquinone + H2O <=> Acetate + Ubiquinol + CO2 (R03145, EC 1.2.5.1). Catalysed by pyruvate dehydrogenase (quinone): Mmcs_4340.
  Acetyl-CoA => Malonyl-CoA. ATP + Acetyl-CoA + HCO3- <=> ADP + Orthophosphate + Malonyl-CoA (R00742, EC 6.4.1.2). Catalysed by acetyl-CoA carboxylase biotin carboxyl carrier protein: Mmcs_1381; acetyl-CoA/propionyl-CoA/long-chain acyl-CoA carboxylase, biotin carboxylase, biotin carboxyl carrier protein: Mmcs_1289; acetyl-CoA/propionyl-CoA carboxylase carboxyl transferase subunit: Mmcs_3368.
  Acetyl-CoA => alpha-Isopropylmalate. alpha-Isopropylmalate + CoA <=> Acetyl-CoA + 3-Methyl-2-oxobutanoic acid + H2O (R01213, EC 2.3.3.13). Catalysed by 2-isopropylmalate synthase: Mmcs_4898.
  Phosphoenolpyruvate => Pyruvate. Nucleoside triphosphate + Pyruvate <=> NDP + Phosphoenolpyruvate (R02320, EC 2.7.1.40). Catalysed by pyruvate kinase: Mmcs_3042, Mmcs_0383.
  Oxaloacetate <=> Phosphoenolpyruvate. GTP + Oxaloacetate <=> GDP + Phosphoenolpyruvate + CO2 (R00431, EC 4.1.1.32). Catalysed by phosphoenolpyruvate carboxykinase (GTP): Mmcs_0176.
  Oxaloacetate <=> Phosphoenolpyruvate. ITP + Oxaloacetate <=> IDP + Phosphoenolpyruvate + CO2 (R00726, EC 4.1.1.32). Catalysed by phosphoenolpyruvate carboxykinase (GTP): Mmcs_0176.
  (S)-Malate <=> Fumarate. (S)-Malate <=> Fumarate + H2O (R01082, EC 4.2.1.2). Catalysed by fumarate hydratase, class II: Mmcs_4122.
  (S)-Malate <=> Oxaloacetate. (S)-Malate + FAD <=> Oxaloacetate + FADH2 (R01257, EC 1.1.5.4). Catalysed by malate dehydrogenase (quinone): Mmcs_2069.
  (S)-Lactate => Acetate. (S)-Lactate + Oxygen <=> Acetate + CO2 + H2O (R00319, EC 1.13.12.4). Catalysed by lactate 2-monooxygenase: Mmcs_1989.
  (S)-Lactate <=> Pyruvate. (S)-Lactate + NAD+ <=> Pyruvate + NADH + H+ (R00703, EC 1.1.1.27). Catalysed by L-lactate dehydrogenase: Mmcs_0382.
  Ethanol <=> Acetaldehyde. Ethanol + NADP+ <=> Acetaldehyde + NADPH + H+ (R00746, EC 1.1.1.2). Catalysed by alcohol dehydrogenase (NADP+): Mmcs_1836.
  Acetaldehyde <=> Acetyl-CoA. Acetaldehyde + CoA + NAD+ <=> Acetyl-CoA + NADH + H+ (R00228, EC 1.2.1.10). Catalysed by acetaldehyde dehydrogenase / alcohol dehydrogenase: Mmcs_0197; acetaldehyde dehydrogenase: Mmcs_4660, Mmcs_5437.
  Acetaldehyde <=> Acetate. Acetaldehyde + NAD+ + H2O <=> Acetate + NADH + H+ (R00710, EC 1.2.1.3). Catalysed by aldehyde dehydrogenase (NAD+): Mmcs_4578, Mmcs_0090, Mmcs_4395, Mmcs_0217, Mmcs_0307, Mmcs_1781, Mmcs_2542, Mmcs_2008, Mmcs_3676.
  Acetaldehyde <=> Acetate. Acetaldehyde + NADP+ + H2O <=> Acetate + NADPH + H+ (R00711, EC 1.2.1.-). Catalysed by aldehyde dehydrogenase: Mmcs_0627.
  Ethanol <=> Acetaldehyde. Ethanol + NAD+ <=> Acetaldehyde + NADH + H+ (R00754, EC 1.1.1.1). Catalysed by alcohol dehydrogenase: Mmcs_3225; S-(hydroxymethyl)glutathione dehydrogenase / alcohol dehydrogenase: Mmcs_4585, Mmcs_0137; acetaldehyde dehydrogenase / alcohol dehydrogenase: Mmcs_0197; alcohol dehydrogenase, propanol-preferring: Mmcs_3405, Mmcs_1096.
  (R)-S-Lactoylglutathione => (R)-Lactate. (R)-S-Lactoylglutathione + H2O <=> Glutathione + (R)-Lactate (R01736, EC 3.1.2.6). Catalysed by hydroxyacylglutathione hydrolase: Mmcs_2284, Mmcs_2708, Mmcs_4014, Mmcs_5312.
  (R)-S-Lactoylglutathione <=> Methylglyoxal. (R)-S-Lactoylglutathione <=> Glutathione + Methylglyoxal (R02530, EC 4.4.1.5). Catalysed by lactoylglutathione lyase: Mmcs_4931.

[Compounds on the reference map, across all species]
Pyruvate; Acetyl-CoA; Acetate; Oxaloacetate; Succinate; Formate; Thiamin diphosphate; Phosphoenolpyruvate; Malonyl-CoA; Acetaldehyde; Fumarate; (S)-Malate; (S)-Lactate; Acetyl phosphate; (R)-Lactate; Acetoacetyl-CoA; (S)-Lactaldehyde; Ethanol; Methylglyoxal; (R)-Lactaldehyde; (R)-2-Hydroxybutane-1,2,4-tricarboxylate; (R)-2-Ethylmalate; alpha-Isopropylmalate; Acetylenedicarboxylate; (R)-S-Lactoylglutathione; 2-Hydroxyethylenedicarboxylate; 2-(alpha-Hydroxyethyl)thiamine diphosphate; Acetyl adenylate; 2-Propylmalate; Enzyme N6-(lipoyl)lysine; Enzyme N6-(dihydrolipoyl)lysine; [Dihydrolipoyllysine-residue acetyltransferase] S-acetyldihydrolipoyllysine

Name of this pathway: Pyruvate metabolism - Mycobacterium sp. MCS
KEGG pathway mmc00620
Class: Metabolism > Carbohydrate metabolism

[Modules complete in this genome]
  Phosphate acetyltransferase-acetate kinase pathway, acetyl-CoA => acetate (M00579)
  Pyruvate oxidation, pyruvate => acetyl-CoA (M00307)

[Related pathways]
  Glycolysis / Gluconeogenesis; Citrate cycle (TCA cycle); Fatty acid biosynthesis; Alanine, aspartate and glutamate metabolism; Glycine, serine and threonine metabolism; Valine, leucine and isoleucine biosynthesis; Lysine biosynthesis; Glyoxylate and dicarboxylate metabolism; Propanoate metabolism; Butanoate metabolism; Nicotinate and nicotinamide metabolism; Biosynthesis of enediyne antibiotics
